N(7)-methylguanine-tRNA biosynthesis in Salarias fasciatus

Class: tRNA modification. Proteins placed by automatic annotation (unreviewed entries).

Member: tRNA (guanine(46)-N(7))-methyltransferase (EC 2.1.1.33). Genes: mettl1 (A0A672FH41)
  guanosine(46) in tRNA + S-adenosyl-L-methionine = N(7)-methylguanosine(46) in tRNA + S-adenosyl-L-homocysteine [RHEA:42708]
Other members. Genes: wdr4 (A0A672I5D2)
